Organism: Lucilia cuprina. Proteins placed by automatic annotation (unreviewed entries).

Sub-pathway: pyridoxal 5'-phosphate from pyridoxal
Step 1 of 1: pyridoxal kinase (EC 2.7.1.35). Genes: FF38_05918 (A0A0L0CSH7)
  pyridoxal + ATP = pyridoxal 5'-phosphate + ADP + H(+) [RHEA:10224]
  pyridoxine + ATP = pyridoxine 5'-phosphate + ADP + H(+) [RHEA:25108]
  pyridoxamine + ATP = pyridoxamine 5'-phosphate + ADP + H(+) [RHEA:25104]

Not placed at a step:
Other members. Genes: FF38_08571 (A0A0L0C2H2), FF38_05578 (A0A0L0CE76)

Pathway: pyridoxal 5'-phosphate salvage (cofactor metabolism) in Lucilia cuprina.
